Acinetobacter baumannii ATCC 17978
==================================

Carbohydrate-active enzymes of this genome, by CAZy family (locus or protein name [GenBank protein]).
Taxonomy ID: 400667
Lineage: cellular organisms; Bacteria; Pseudomonadati; Pseudomonadota; Gammaproteobacteria; Moraxellales; Moraxellaceae; Acinetobacter; Acinetobacter calcoaceticus/baumannii complex; Acinetobacter baumannii
Glycoside Hydrolases (GH) in 17 proteins; GlycosylTransferases (GT) in 31 proteins; Carbohydrate Esterases (CE) in 4 proteins; Carbohydrate-Binding Modules (CBM) in 5 proteins

GH3
  A1S_0492 [ABO10945.2]
GH23
  A1S_0178 [QDQ51581.1]
  A1S_2657 [ABO13073.2]
  A1S_3027 [ABO13424.2]
  E5A71_02230 [QDQ50853.1]
GH23+CBM50+CBM50+CBM50+CBM50+CBM50+CBM50+CBM50+CBM50
  A1S_1055 [ABO11487.2]
GH24
  A1S_1600 [ABO12027.2]
  A1S_2016 [ABO12443.2]
GH25
  A1S_0187 [QDQ51572.1]
GH103
  A1S_2316 [ABO12738.2]
  E5A72_07445 [ABO13365.2]
GH108
  A1S_1226 [ABO11655.1]
  E5A71_13680 [ABO11601.2]
GHnc
  E5A71_08035 (fragment) [QDQ51881.1]
  A1S_2529 [ABO12946.2]
  A1S_2317 [ABO12739.2]
GT2
  A1S_0060 [ABO10555.2]
  A1S_0513 [ABO10966.2]
  A1S_0939 (partial) [ABO11371.2]
  A1S_2160 [ABO12587.2]
  A1S_2226 [ABO12653.2]
  A1S_2485 [ABO12903.2]
  A1S_2624 [QDQ50816.1]
  A1S_2900 [ABO13306.2]
GT4
  A1S_0059 [ABO10554.2]
  A1S_0430 [ABO10885.2]
  A1S_0494 [QDQ61267.1]
  A1S_0495 (fragment) [ABO10948.1]
  A1S_2899 [ABO13305.2]
  E5A70_16665 [QDQ68686.1]
  E5A71_06945 [QDQ51690.1]
GT19
  A1S_1668 [ABO12095.2]
GT20
  A1S_0803 [ABO11241.2]
GT25
  A1S_3841 [ABS90266.2]
GT28
  A1S_3336 [ABO13725.2]
GT30
  A1S_3313 [ABO13702.2]
GT32
  A1S_2896 [QDQ68564.1]
GT51
  A1S_0989 [ABO11421.2]
  A1S_2284 [ABO12707.2]
  A1S_3196 [QDQ51342.1]
GT83
  A1S_2625 [ABO13042.2]
GT119
  E5A70_07035 (RodA) [QDQ66301.1]
  E5A72_08860 (FtsW) [QDQ59287.1]
GT122
  A1S_3483 [ABS89908.2]
  E5A71_06935 [QDQ51688.1]
  E5A72_07135 [QDQ58977.1]
  E5A70_00590 [QDQ65153.1]
CE4
  A1S_3351 [QDQ51495.1]
  A1S_2161 [ABO12588.2]
CE4+GH153
  A1S_0938 [ABO11370.2]
CE11
  A1S_3330 [ABO13719.2]
CBM50
  A1S_0167 [ABO10650.2]
  A1S_2432 [ABO12850.2]
  A1S_0820 [ABO11258.2]
  E5A71_05930 [QDQ51510.1]